MapMan bin: Solute transport > primary active transport > P-type ATPase superfamily > P2 family
Species: Aquilegia oxysepala
Database: MapMan bin assignment (PLAZA 5.0)
Identifier: 24.1.2.2
Parent bin: Solute transport > primary active transport > P-type ATPase superfamily
Child terms with annotated genes: Solute transport > primary active transport > P-type ATPase superfamily > P2 family > P2A-type calcium cation-transporting ATPase (ECA) (4); Solute transport > primary active transport > P-type ATPase superfamily > P2 family > P2B-type calcium cation-transporting ATPase (ACA) (5)

Solute transport > primary active transport > P-type ATPase superfamily > P2 family > P2A-type calcium cation-transporting ATPase (ECA) (4):
Aqoxy5G04318, Aqoxy6G02557, Aqoxy2G01942, Aqoxy4G03092

Solute transport > primary active transport > P-type ATPase superfamily > P2 family > P2B-type calcium cation-transporting ATPase (ACA) (5):
Aqoxy2G00254, Aqoxy2G03474, Aqoxy5G00388, Aqoxy6G02644, Aqoxy7G02889
